Organism: Novosphingobium nitrogenifigens DSM 19370. Proteins placed by automatic annotation (unreviewed entries).

Other members. Genes: Y88_1518 (F1Z7H4)

Pathway: hopanoid biosynthesis (secondary metabolite biosynthesis) in Novosphingobium nitrogenifigens DSM 19370.
